Inositol phosphate metabolism - Vibrio cholerae O1 O395
KEGG pathway vco00562
Organism: Vibrio cholerae O1 O395 (Prokaryotes > Bacteria > other Gammaproteobacteria > Vibrio)
The steps and any description are KEGG's general ones. This genome's genes are matched to them by orthology.
Class: Metabolism > Carbohydrate metabolism

## Reactions
- 1D-myo-Inositol 3-phosphate => myo-Inositol. 1D-myo-Inositol 3-phosphate + H2O <=> myo-Inositol + Orthophosphate (R01187, EC 3.1.3.25). Catalysed by myo-inositol-1(or 4)-monophosphatase: VC0395_A0274.
- Inositol 1-phosphate => myo-Inositol. Inositol 1-phosphate + H2O <=> myo-Inositol + Orthophosphate (R01185, EC 3.1.3.25). Catalysed by myo-inositol-1(or 4)-monophosphatase: VC0395_A0274.
- Glycerone phosphate => D-Glyceraldehyde 3-phosphate. D-Glyceraldehyde 3-phosphate <=> Glycerone phosphate (R01015, EC 5.3.1.1). Catalysed by triosephosphate isomerase (TIM): tpiA (VC0395_A2243).
- myo-Inositol 4-phosphate => myo-Inositol. myo-Inositol 4-phosphate + H2O <=> myo-Inositol + Orthophosphate (R01186, EC 3.1.3.25). Catalysed by myo-inositol-1(or 4)-monophosphatase: VC0395_A0274.
